Photosynthesis > CAM/C4 photosynthesis
Quercus lobata, MapMan bin assignment (PLAZA 5.0)

Identifier: 1.4
Parent bin: Photosynthesis
Child terms with annotated genes: Photosynthesis > CAM/C4 photosynthesis > phosphoenolpyruvate (PEP) carboxylase activity (6); Photosynthesis > CAM/C4 photosynthesis > NAD-dependent malate dehydrogenase (8)

Photosynthesis > CAM/C4 photosynthesis > phosphoenolpyruvate (PEP) carboxylase activity (6):
- PPC3 (phosphoenolpyruvate carboxylase 3)
- QL09p031195
- QL03p031608
- PPC4 (phosphoenolpyruvate carboxylase 4)
- LOC115995170 (phosphoenolpyruvate carboxylase kinase 1-like)
- LOC115957493 (phosphoenolpyruvate carboxylase 2-like)

Photosynthesis > CAM/C4 photosynthesis > NAD-dependent malate dehydrogenase (8):
- QL04p020375
- QL04p035380
- QL04p035554
- QL04p035387
- QL04p035545
- C-NAD-MDH1 (Lactate/malate dehydrogenase family protein)
- QL04p035537
- QL04p035524
